# RNA processing > RNA surveillance > exosome complex > associated co-factor activities > poly(A) RNA polymerase (TRF4)

Organism: Pisum sativum
Source: MapMan bin assignment (PLAZA 5.0)

Genes assigned to this bin (1):
- Psat5g242760

Identifier: 16.4.1.2.5
Parent bin: RNA processing > RNA surveillance > exosome complex > associated co-factor activities
